Organism: Rattus norvegicus (translated from human by orthology)

Regulation collected from pathway and interaction resources:
1. Fbxo3 (F-box only protein 3) inhibits [this gene product] [BioGRID, InnateDB, SIGNOR; PMID 27010866, 24123678, 25721664]
2. Gsk3b acts on [this gene product] [PhosphoSite; PMID 23542741, 27010866]
3. A0A0G2JSI8 regulates transcription of [this gene product] [HTRIdb; PMID 20610535]
4. Binding partners, no direction known: A0A0G2K4X8 [BioGRID, HINT, HPRD, HuRI, IntAct, Lit-BM-17, SPIKE; PMID 10508920, 10531037, 19159283, 26790640, 31209342, 33961781, 32296183, 22399757, 23604317, 27705803, 16189514]; Col7a1 [HPRD, SPIKE; PMID 16169070]

Target: A6I3M9
Identifier: A6I3M9